Q6MG87
Organism: Rattus norvegicus (translated from human by orthology)
Evidence: text mining, prediction, high-throughput screens or automatic expansion of pathway diagrams; not curated as such by hand
Identifier: Q6MG87

Text-mined or predicted regulation:
Transcription factors without a cited paper, each regulates transcription of Q6MG87: Fos [PAZAR, DoRothEA confidence D]; Spi1 [ENCODE-proximal, PAZAR, DoRothEA confidence D]; Zbtb7a [ENCODE-proximal]; Zfp263 [HOCOMOCO, PAZAR, DoRothEA confidence C]; Znf740 [ReMap, DoRothEA confidence D]